SIRT7: predicted functional interactions
Reactome functional interaction network. Organism: Homo sapiens.

- SIRT7 has a predicted functional interaction (classifier score) with ARID1A (0.91), ATAD2 (0.94), BAZ2A (0.91), BPTF (0.91), CBX3 (0.93), CHD8 (0.91), CTCF (0.91), ELK4 (0.91), FUBP3 (0.91), HCFC1 (0.91), MTA2 (0.92), NSD1 (0.91), PRMT5 (0.91), RECQL (0.91), RFC1 (0.91), RSF1 (0.91), SFPQ (0.91), SIRT1 (0.92), SMARCA2 (0.91), SMARCC2 (0.91), SPEN (0.91), UBTF (0.91), XAB2 (0.88).